Organism: Thalassospira profundimaris. Proteins placed by automatic annotation (unreviewed entries).

Sub-pathway: 1-deoxy-D-xylulose 5-phosphate from D-glyceraldehyde 3-phosphate and pyruvate
Step 1 of 1: 1-deoxy-D-xylulose-5-phosphate synthase (EC 2.2.1.7). Genes: dxs (TH30_14710, A0A367WVF3), dxs (TH25_11840, A0A367XA09)
  D-glyceraldehyde 3-phosphate + pyruvate + H(+) = 1-deoxy-D-xylulose 5-phosphate + CO2 [RHEA:12605]

Pathway: 1-deoxy-D-xylulose 5-phosphate biosynthesis (metabolic intermediate biosynthesis) in Thalassospira profundimaris.
